Glutathione metabolism in Sinobaca qinghaiensis

Class: Sulfur metabolism. Proteins placed by automatic annotation (unreviewed entries).

Member: gamma-glutamyltransferase (EC 2.3.2.2); glutathione gamma-glutamate hydrolase (EC 3.4.19.13). Genes: ATL39_2629 (A0A419UZX0)
  an N-terminal (5-L-glutamyl)-[peptide] + an alpha-amino acid = 5-L-glutamyl amino acid + an N-terminal L-alpha-aminoacyl-[peptide] [RHEA:23904]
  glutathione + H2O = L-cysteinylglycine + L-glutamate [RHEA:28807]
  an S-substituted glutathione + H2O = an S-substituted L-cysteinylglycine + L-glutamate [RHEA:59468]
